MapMan bin: Cellular respiration > oxidative phosphorylation > alternative NAD(P)H dehydrogenase activities > mitochondrial uncoupling protein (PUMP)
Species: Brassica oleracea
Database: MapMan bin assignment (PLAZA 5.0)
Identifier: 2.4.2.3
Parent bin: Cellular respiration > oxidative phosphorylation > alternative NAD(P)H dehydrogenase activities

Genes assigned to this bin (5):
BolC2t07411H BolC4t25416H BolC6t37378H BolC8t50537H BolC9t57979H
